Porphyrin metabolism - Chlorobaculum parvum
KEGG pathway cpc00860
Organism: Chlorobaculum parvum (Prokaryotes > Bacteria > Chlorobiota > Chlorobaculum)
The steps and any description are KEGG's general ones. This genome's genes are matched to them by orthology.
Class: Metabolism > Metabolism of cofactors and vitamins

## Heme biosynthesis, plants and bacteria, glutamate => heme (module M00121, partly present)
1. L-Glutamate => L-Glutamyl-tRNA(Glu). tRNA(Glu) + L-Glutamate + ATP <=> L-Glutamyl-tRNA(Glu) + Diphosphate + AMP (R05578, EC 6.1.1.17). Catalysed by glutamyl-tRNA synthetase: Cpar_1737.
2. L-Glutamyl-tRNA(Glu) => (S)-4-Amino-5-oxopentanoate. L-Glutamyl-tRNA(Glu) + NADPH + H+ <=> (S)-4-Amino-5-oxopentanoate + tRNA(Glu) + NADP+ (R04109, EC 1.2.1.70). Catalysed by glutamyl-tRNA reductase: Cpar_0738.
3. (S)-4-Amino-5-oxopentanoate => 5-Aminolevulinate. 5-Aminolevulinate <=> (S)-4-Amino-5-oxopentanoate (R02272, EC 5.4.3.8). Catalysed by glutamate-1-semialdehyde 2,1-aminomutase: Cpar_0149.
4. 5-Aminolevulinate => Porphobilinogen. 2 5-Aminolevulinate <=> Porphobilinogen + 2 H2O (R00036, EC 4.2.1.24). Catalysed by porphobilinogen synthase: Cpar_0732.
5. Porphobilinogen => Hydroxymethylbilane. 4 Porphobilinogen + H2O <=> Hydroxymethylbilane + 4 Ammonia (R00084, EC 2.5.1.61). Catalysed by hydroxymethylbilane synthase: Cpar_0737.
6. Hydroxymethylbilane => Uroporphyrinogen III. Hydroxymethylbilane <=> Uroporphyrinogen III + H2O (R03165, EC 4.2.1.75). Catalysed by uroporphyrinogen-III synthase: Cpar_0736; uroporphyrinogen III methyltransferase / synthase: Cpar_0039.
7. Uroporphyrinogen III => Coproporphyrinogen III. Uroporphyrinogen III <=> Coproporphyrinogen III + 4 CO2 (R03197, EC 4.1.1.37). Catalysed by uroporphyrinogen decarboxylase: Cpar_1915.
8. Coproporphyrinogen III => Protoporphyrinogen IX. Coproporphyrinogen III + 2 S-Adenosyl-L-methionine <=> Protoporphyrinogen IX + 2 CO2 + 2 L-Methionine + 2 5'-Deoxyadenosine (R06895, EC 1.3.98.3). Catalysed by oxygen-independent coproporphyrinogen III oxidase: Cpar_1505.
9. Protoporphyrinogen IX => Protoporphyrin. Reaction R03222 or R09489 or R12605. No gene is listed for this step.
10. Protoporphyrin => Heme. Protoporphyrin + Fe2+ <=> Heme + 2 H+ (R00310, EC 4.98.1.1). Catalysed by protoporphyrin/coproporphyrin ferrochelatase: Cpar_0460.

## Cobalamin biosynthesis, cobyrinate a,c-diamide => cobalamin (module M00122, partly present)
1. Cob(II)yrinate a,c diamide => Adenosyl cobyrinate a,c diamide. 2 ATP + 2 Cob(II)yrinate a,c diamide + [Reduced NADPH---hemoprotein reductase] <=> 2 Triphosphate + 2 Adenosyl cobyrinate a,c diamide + [Oxidized NADPH---hemoprotein reductase] (R12184, EC 2.5.1.17). Catalysed by cob(I)alamin adenosyltransferase: Cpar_1178.
2. Adenosyl cobyrinate a,c diamide => Adenosyl cobyrinate hexaamide. Adenosyl cobyrinate a,c diamide + 4 L-Glutamine + 4 ATP + 4 H2O <=> Adenosyl cobyrinate hexaamide + 4 L-Glutamate + 4 Orthophosphate + 4 ADP (R05225, EC 6.3.5.10). Catalysed by adenosylcobyric acid synthase: Cpar_1181.
3. Adenosyl cobyrinate hexaamide => Adenosyl cobinamide. ATP + Adenosyl cobyrinate hexaamide + (R)-1-Aminopropan-2-ol <=> ADP + Orthophosphate + Adenosyl cobinamide (R07302, EC 6.3.1.10). Catalysed by adenosylcobinamide-phosphate synthase: Cpar_1179.
4. Adenosyl cobinamide => Adenosyl cobinamide phosphate. Adenosyl cobinamide + ATP <=> Adenosyl cobinamide phosphate + ADP (R05221, EC 2.7.1.156). Catalysed by adenosylcobinamide kinase / adenosylcobinamide-phosphate guanylyltransferase: Cpar_1174. Alternatively: Adenosyl cobinamide + GTP <=> Adenosyl cobinamide phosphate + GDP (R06558, EC 2.7.1.156). Catalysed by adenosylcobinamide kinase / adenosylcobinamide-phosphate guanylyltransferase: Cpar_1174.
- Alternative to steps 3-4: Adenosyl cobyrinate hexaamide => Adenosyl cobinamide phosphate. Adenosyl cobyrinate hexaamide + D-1-Aminopropan-2-ol O-phosphate + ATP <=> Adenosyl cobinamide phosphate + ADP + Orthophosphate (R06529, EC 6.3.1.10). Catalysed by adenosylcobinamide-phosphate synthase: Cpar_1179.
5. Adenosyl cobinamide phosphate => Adenosine-GDP-cobinamide. Adenosyl cobinamide phosphate + GTP <=> Adenosine-GDP-cobinamide + Diphosphate (R05222, EC 2.7.7.62). Catalysed by adenosylcobinamide kinase / adenosylcobinamide-phosphate guanylyltransferase: Cpar_1174.
6. New starting compound: Dimethylbenzimidazole => N1-(5-Phospho-alpha-D-ribosyl)-5,6-dimethylbenzimidazole. Nicotinate D-ribonucleotide + Dimethylbenzimidazole <=> Nicotinate + N1-(5-Phospho-alpha-D-ribosyl)-5,6-dimethylbenzimidazole + H+ (R04148, EC 2.4.2.21). Catalysed by nicotinate-nucleotide--dimethylbenzimidazole phosphoribosyltransferase: Cpar_1173.
7. N1-(5-Phospho-alpha-D-ribosyl)-5,6-dimethylbenzimidazole => alpha-Ribazole. Reaction R04594. No gene is listed for this step.
8. Adenosine-GDP-cobinamide + alpha-Ribazole => Cobamide coenzyme. Cobamide coenzyme + GMP <=> Adenosine-GDP-cobinamide + alpha-Ribazole (R05223, EC 2.7.8.26). Catalysed by adenosylcobinamide-GDP ribazoletransferase: Cpar_1171.

## Siroheme biosynthesis, glutamyl-tRNA => siroheme (module M00846, partly present)
1. L-Glutamyl-tRNA(Glu) => (S)-4-Amino-5-oxopentanoate. Reaction R04109 (Cpar_0738), as in step 2 of module M00121.
2. (S)-4-Amino-5-oxopentanoate => 5-Aminolevulinate. Reaction R02272 (Cpar_0149), as in step 3 of module M00121.
3. 5-Aminolevulinate => Porphobilinogen. Reaction R00036 (Cpar_0732), as in step 4 of module M00121.
4. Porphobilinogen => Hydroxymethylbilane. Reaction R00084 (Cpar_0737), as in step 5 of module M00121.
5. Hydroxymethylbilane => Uroporphyrinogen III. Reaction R03165 (Cpar_0736, Cpar_0039), as in step 6 of module M00121.
6. Uroporphyrinogen III => Precorrin 2. 2 S-Adenosyl-L-methionine + Uroporphyrinogen III <=> 2 S-Adenosyl-L-homocysteine + Precorrin 2 (R03194, EC 2.1.1.107). Catalysed by uroporphyrin-III C-methyltransferase: Cpar_1480; uroporphyrinogen III methyltransferase / synthase: Cpar_0039.
7. Precorrin 2 => Sirohydrochlorin. Precorrin 2 + NAD+ <=> Sirohydrochlorin + NADH + H+ (R03947, EC 1.3.1.76). Catalysed by precorrin-2 dehydrogenase: Cpar_0038.
8. Sirohydrochlorin => Siroheme. Reaction R02864. No gene is listed for this step.

## Further reactions
- Sirohydrochlorin => Cobalt-sirohydrochlorin. Sirohydrochlorin + Cobalt ion <=> Cobalt-sirohydrochlorin + 2 H+ (R05807, EC 4.99.1.3). Catalysed by sirohydrochlorin cobaltochelatase: Cpar_1479.
- Cobalt-sirohydrochlorin => Cobalt-factor III. Cobalt-sirohydrochlorin + S-Adenosyl-L-methionine <=> Cobalt-factor III + S-Adenosyl-L-homocysteine (R05808, EC 2.1.1.151). Catalysed by precorrin-2/cobalt-factor-2 C20-methyltransferase: Cpar_1478.
- Cobalt-precorrin 5B => Cobalt-precorrin 6. Cobalt-precorrin 5B + S-Adenosyl-L-methionine <=> Cobalt-precorrin 6 + S-Adenosyl-L-homocysteine (R07773, EC 2.1.1.195). Catalysed by cobalt-precorrin-5B (C1)-methyltransferase: Cpar_1474.
- Cobalt-dihydro-precorrin 6 => Cobalt-precorrin 7. Cobalt-dihydro-precorrin 6 + S-Adenosyl-L-methionine <=> Cobalt-precorrin 7 + S-Adenosyl-L-homocysteine + CO2 (R07774, EC 2.1.1.196). Catalysed by precorrin-6B C5,15-methyltransferase / cobalt-precorrin-6B C5,C15-methyltransferase: Cpar_1476.
- Cobalt-precorrin 7 => Cobalt-precorrin 8. Cobalt-precorrin 7 + S-Adenosyl-L-methionine <=> Cobalt-precorrin 8 + S-Adenosyl-L-homocysteine (R07775, EC 2.1.1.289). Catalysed by precorrin-6B C5,15-methyltransferase / cobalt-precorrin-6B C5,C15-methyltransferase: Cpar_1476.
- Cobyrinate => Cob(II)yrinate a,c diamide. Cobyrinate + 2 L-Glutamine + 2 ATP + 2 H2O <=> Cob(II)yrinate a,c diamide + 2 L-Glutamate + 2 ADP + 2 Orthophosphate (R05815, EC 6.3.5.11). Catalysed by cobyrinic acid a,c-diamide synthase: Cpar_1191, Cpar_0026.
- Precorrin 2 => Precorrin 3A. S-Adenosyl-L-methionine + Precorrin 2 <=> S-Adenosyl-L-homocysteine + Precorrin 3A + H+ (R03948, EC 2.1.1.130). Catalysed by precorrin-2/cobalt-factor-2 C20-methyltransferase: Cpar_1478.
- Precorrin 6Y => Precorrin 8X. 2 S-Adenosyl-L-methionine + Precorrin 6Y <=> 2 S-Adenosyl-L-homocysteine + Precorrin 8X + CO2 (R05149, EC 2.1.1.132). Catalysed by precorrin-6B C5,15-methyltransferase / cobalt-precorrin-6B C5,C15-methyltransferase: Cpar_1476.
- Hydrogenobyrinate => Hydrogenobyrinate a,c diamide. Hydrogenobyrinate + 2 L-Glutamine + 2 ATP + 2 H2O <=> Hydrogenobyrinate a,c diamide + 2 Orthophosphate + 2 L-Glutamate + 2 ADP (R05224, EC 6.3.5.9). Catalysed by cobyrinic acid a,c-diamide synthase: Cpar_1191, Cpar_0026.
- Coproporphyrin III => Fe-coproporphyrin III. Fe-coproporphyrin III + 2 H+ <=> Coproporphyrin III + Fe2+ (R11329, EC 4.99.1.9). Catalysed by protoporphyrin/coproporphyrin ferrochelatase: Cpar_0460.
- Cob(I)yrinate a,c diamide => Adenosyl cobyrinate a,c diamide. Cob(I)yrinate a,c diamide + ATP <=> Adenosyl cobyrinate a,c diamide + Triphosphate (R05220, EC 2.5.1.17). Catalysed by cob(I)alamin adenosyltransferase: Cpar_1178.
- Uroporphyrinogen I => Coproporphyrinogen I. Uroporphyrinogen I <=> Coproporphyrinogen I + 4 CO2 (R04972, EC 4.1.1.37). Catalysed by uroporphyrinogen decarboxylase: Cpar_1915.
- Protoporphyrin => Magnesium protoporphyrin. ATP + Protoporphyrin + Magnesium cation + H2O <=> ADP + Orthophosphate + Magnesium protoporphyrin + 2 H+ (R03877, EC 6.6.1.1). Catalysed by magnesium chelatase subunit H: Cpar_0262, Cpar_0728, Cpar_0260; magnesium chelatase subunit D: Cpar_0726; magnesium chelatase subunit I: Cpar_0725.
- Magnesium protoporphyrin => Magnesium protoporphyrin monomethyl ester. S-Adenosyl-L-methionine + Magnesium protoporphyrin <=> S-Adenosyl-L-homocysteine + Magnesium protoporphyrin monomethyl ester (R04237, EC 2.1.1.11). Catalysed by magnesium-protoporphyrin O-methyltransferase: Cpar_0259.
- Divinylprotochlorophyllide => Protochlorophyllide. Divinylprotochlorophyllide + 2 H+ <=> Protochlorophyllide (R06271). Catalysed by divinyl protochlorophyllide a 8-vinyl-reductase: Cpar_0225.
- Chlorophyllide => Chlorophyll a. Chlorophyllide + Phytyl diphosphate <=> Chlorophyll a + Diphosphate (R06284, EC 2.5.1.62). Catalysed by chlorophyll/bacteriochlorophyll a synthase: Cpar_1271, Cpar_0576.
- Chlorophyllide => 3-Vinylbacteriochlorophyllide a. Chlorophyllide + 2 Reduced ferredoxin + ATP + H2O + 2 H+ <=> 3-Vinylbacteriochlorophyllide a + 2 Oxidized ferredoxin + ADP + Orthophosphate (R09053, EC 1.3.7.15). Catalysed by 3,8-divinyl chlorophyllide a/chlorophyllide a reductase subunit X: Cpar_0741; 3,8-divinyl chlorophyllide a/chlorophyllide a reductase subunit Y: Cpar_0375; 3,8-divinyl chlorophyllide a/chlorophyllide a reductase subunit Z: Cpar_0119.
- 3-Vinylbacteriochlorophyllide a => 3-Hydroxyethylbacteriochlorophyllide a. 3-Vinylbacteriochlorophyllide a + H2O <=> 3-Hydroxyethylbacteriochlorophyllide a (R09054, EC 4.2.1.165). Catalysed by 3-vinyl bacteriochlorophyllide hydratase: Cpar_0743.
- 3-Hydroxyethylbacteriochlorophyllide a => Bacteriochlorophyllide a. 3-Hydroxyethylbacteriochlorophyllide a + NAD+ <=> Bacteriochlorophyllide a + NADH + H+ (R09055, EC 1.1.1.396). Catalysed by bacteriochlorophyllide a dehydrogenase: Cpar_0742.
- Bacteriochlorophyllide b => Geranylgeranyl bacteriochlorophyllide b. Bacteriochlorophyllide b + Geranylgeranyl diphosphate <=> Geranylgeranyl bacteriochlorophyllide b + Diphosphate (R11517, EC 2.5.1.133). Catalysed by chlorophyll/bacteriochlorophyll a synthase: Cpar_1271, Cpar_0576.
- Geranylgeranyl bacteriochlorophyllide b => Bacteriochlorophyll b. Geranylgeranyl bacteriochlorophyllide b + 3 NADPH + 3 H+ <=> Bacteriochlorophyll b + 3 NADP+ (R11518, EC 1.3.1.111). Catalysed by geranylgeranyl diphosphate/geranylgeranyl-bacteriochlorophyllide a reductase: Cpar_0021.
- Bacteriochlorophyllide a => Geranylgeranyl bacteriochlorophyllide a. Geranylgeranyl diphosphate + Bacteriochlorophyllide a <=> Geranylgeranyl bacteriochlorophyllide a + Diphosphate (R11514, EC 2.5.1.133). Catalysed by chlorophyll/bacteriochlorophyll a synthase: Cpar_1271, Cpar_0576.
- Geranylgeranyl bacteriochlorophyllide a => Bacteriochlorophyll a. Bacteriochlorophyll a + 3 NADP+ <=> Geranylgeranyl bacteriochlorophyllide a + 3 NADPH + 3 H+ (R11226, EC 1.3.1.111). Catalysed by geranylgeranyl diphosphate/geranylgeranyl-bacteriochlorophyllide a reductase: Cpar_0021.
- Chlorophyllide => 3-Hydroxyethylchlorophyllide a. Chlorophyllide + H2O <=> 3-Hydroxyethylchlorophyllide a (R09059, EC 4.2.1.165). Catalysed by 3-vinyl bacteriochlorophyllide hydratase: Cpar_0743.
- 3-Hydroxyethylchlorophyllide a => 3-Hydroxyethylbacteriochlorophyllide a. 3-Hydroxyethylchlorophyllide a + 2 Reduced ferredoxin + ATP + H2O + 2 H+ <=> 3-Hydroxyethylbacteriochlorophyllide a + 2 Oxidized ferredoxin + ADP + Orthophosphate (R09060, EC 1.3.7.15). Catalysed by 3,8-divinyl chlorophyllide a/chlorophyllide a reductase subunit X: Cpar_0741; 3,8-divinyl chlorophyllide a/chlorophyllide a reductase subunit Y: Cpar_0375; 3,8-divinyl chlorophyllide a/chlorophyllide a reductase subunit Z: Cpar_0119.
- Chlorophyllide => 8-Ethyl-12-methyl-3-vinylbacteriochlorophyllide d. Chlorophyllide + H2O <=> 8-Ethyl-12-methyl-3-vinylbacteriochlorophyllide d + Methanol + CO2 (R09061, EC 3.1.1.100). Catalysed by chlorophyllide a hydrolase: Cpar_1043.
- 8-Ethyl-12-methyl-3-vinylbacteriochlorophyllide d => 8,12-Diethyl-3-vinylbacteriochlorophyllide d. 8-Ethyl-12-methyl-3-vinylbacteriochlorophyllide d + S-Adenosyl-L-methionine <=> 8,12-Diethyl-3-vinylbacteriochlorophyllide d + S-Adenosyl-L-homocysteine (R11507, EC 2.1.1.331). Catalysed by bacteriochlorophyllide d C-12(1)-methyltransferase: Cpar_1337.
- 8,12-Diethyl-3-vinylbacteriochlorophyllide d => 12-Ethyl-8-propyl-3-vinylbacteriochlorophyllide d. 8,12-Diethyl-3-vinylbacteriochlorophyllide d + S-Adenosyl-L-methionine <=> 12-Ethyl-8-propyl-3-vinylbacteriochlorophyllide d + S-Adenosyl-L-homocysteine (R11508, EC 2.1.1.332). Catalysed by bacteriochlorophyllide d C-8(2)-methyltransferase: Cpar_0429.
- 12-Ethyl-8-propyl-3-vinylbacteriochlorophyllide d => 12-Ethyl-8-isobutyl-3-vinylbacteriochlorophyllide d. 12-Ethyl-8-propyl-3-vinylbacteriochlorophyllide d + S-Adenosyl-L-methionine <=> 12-Ethyl-8-isobutyl-3-vinylbacteriochlorophyllide d + S-Adenosyl-L-homocysteine (R11509, EC 2.1.1.332). Catalysed by bacteriochlorophyllide d C-8(2)-methyltransferase: Cpar_0429.
- Links 12-Ethyl-8-isobutyl-3-vinylbacteriochlorophyllide d and 12-Ethyl-8-isobutylbacteriochlorophyllide d. 12-Ethyl-8-isobutyl-3-vinylbacteriochlorophyllide d + H2O <=> 12-Ethyl-8-isobutylbacteriochlorophyllide d (R11513, EC 4.2.1.169). Catalysed by 3-vinyl bacteriochlorophyllide hydratase: Cpar_0430.
- Links 12-Ethyl-8-propyl-3-vinylbacteriochlorophyllide d and 12-Ethyl-8-propylbacteriochlorophyllide d. 12-Ethyl-8-propyl-3-vinylbacteriochlorophyllide d + H2O <=> 12-Ethyl-8-propylbacteriochlorophyllide d (R11512, EC 4.2.1.169). Catalysed by 3-vinyl bacteriochlorophyllide hydratase: Cpar_0430.
- Links 8,12-Diethyl-3-vinylbacteriochlorophyllide d and 8,12-Diethylbacteriochlorophyllide d. 8,12-Diethyl-3-vinylbacteriochlorophyllide d + H2O <=> 8,12-Diethylbacteriochlorophyllide d (R11511, EC 4.2.1.169). Catalysed by 3-vinyl bacteriochlorophyllide hydratase: Cpar_0430.
- Links 8-Ethyl-12-methyl-3-vinylbacteriochlorophyllide d and 8-Ethyl-12-methylbacteriochlorophyllide d. 8-Ethyl-12-methyl-3-vinylbacteriochlorophyllide d + H2O <=> 8-Ethyl-12-methylbacteriochlorophyllide d (R11510, EC 4.2.1.169). Catalysed by 3-vinyl bacteriochlorophyllide hydratase: Cpar_0430.
- Chlorophyllide b => Chlorophyll b. Chlorophyllide b + Phytyl diphosphate <=> Chlorophyll b + Diphosphate (R09067, EC 2.5.1.62). Catalysed by chlorophyll/bacteriochlorophyll a synthase: Cpar_1271, Cpar_0576.
- Protochlorophyllide => Chlorophyllide. Chlorophyllide + Oxidized ferredoxin + 2 ADP + 2 Orthophosphate <=> Protochlorophyllide + Reduced ferredoxin + 2 ATP + 2 H2O (R06282, EC 1.3.7.7). Catalysed by light-independent protochlorophyllide reductase subunit L: Cpar_0221; light-independent protochlorophyllide reductase subunit N: Cpar_0219; light-independent protochlorophyllide reductase subunit B: Cpar_0220.
- Divinyl chlorophyllide a => Chlorophyllide. Divinyl chlorophyllide a + NADPH + H+ <=> Chlorophyllide + NADP+ (R06272, EC 1.3.1.75). Catalysed by divinyl chlorophyllide a 8-vinyl-reductase: Cpar_1021.
- Divinylprotochlorophyllide => Protochlorophyllide. Divinylprotochlorophyllide + NADPH + H+ <=> Protochlorophyllide + NADP+ (R06896, EC 1.3.1.75). Catalysed by divinyl chlorophyllide a 8-vinyl-reductase: Cpar_1021.
- 13(1)-Oxo-magnesium-protoporphyrin IX 13-monomethyl ester => Divinylprotochlorophyllide. 13(1)-Oxo-magnesium-protoporphyrin IX 13-monomethyl ester + S-Adenosyl-L-methionine <=> Divinylprotochlorophyllide + 5'-Deoxyadenosine + L-Methionine (R06270, EC 1.21.98.3). Catalysed by anaerobic magnesium-protoporphyrin IX monomethyl ester cyclase: Cpar_0258.
- 13(1)-Hydroxy-magnesium-protoporphyrin IX 13-monomethyl ester => 13(1)-Oxo-magnesium-protoporphyrin IX 13-monomethyl ester. 13(1)-Hydroxy-magnesium-protoporphyrin IX 13-monomethyl ester + S-Adenosyl-L-methionine <=> 13(1)-Oxo-magnesium-protoporphyrin IX 13-monomethyl ester + 5'-Deoxyadenosine + L-Methionine (R06269, EC 1.21.98.3). Catalysed by anaerobic magnesium-protoporphyrin IX monomethyl ester cyclase: Cpar_0258.
- Magnesium protoporphyrin monomethyl ester => 13(1)-Hydroxy-magnesium-protoporphyrin IX 13-monomethyl ester. Magnesium protoporphyrin monomethyl ester + S-Adenosyl-L-methionine + H2O <=> 13(1)-Hydroxy-magnesium-protoporphyrin IX 13-monomethyl ester + 5'-Deoxyadenosine + L-Methionine (R06268, EC 1.21.98.3). Catalysed by anaerobic magnesium-protoporphyrin IX monomethyl ester cyclase: Cpar_0258.
- Fe2+ => Fe3+. Oxygen + 4 Fe2+ + 4 H+ <=> 4 Fe3+ + 2 H2O (R00078, EC 1.16.3.1). Catalysed by bacterioferritin: Cpar_1345.
- Heme => Heme O. Heme + H2O + trans,trans-Farnesyl diphosphate <=> Heme O + Diphosphate (R07411, EC 2.5.1.141). Catalysed by heme o synthase: Cpar_0876.
- Cobamide coenzyme => Adenosyl cobinamide phosphate. Cobamide coenzyme + H2O <=> Adenosyl cobinamide phosphate + alpha-Ribazole (R12857). Catalysed by adenosylcobalamin phosphodiesterase: Cpar_1175.
- Cob(I)alamin => Cobamide coenzyme. ATP + Cob(I)alamin <=> Triphosphate + Cobamide coenzyme (R01492, EC 2.5.1.17). Catalysed by cob(I)alamin adenosyltransferase: Cpar_1178.
- L-Threonine O-3-phosphate => D-1-Aminopropan-2-ol O-phosphate. L-Threonine O-3-phosphate <=> D-1-Aminopropan-2-ol O-phosphate + CO2 (R06530, EC 4.1.1.81). Catalysed by threonine-phosphate decarboxylase: Cpar_1180.
- Cobinamide => Adenosyl cobinamide. ATP + Cobinamide <=> Triphosphate + Adenosyl cobinamide (R07268, EC 2.5.1.17). Catalysed by cob(I)alamin adenosyltransferase: Cpar_1178.
- Bacteriochlorophyllide c => Bacteriochlorophyll c. Bacteriochlorophyllide c + trans,trans-Farnesyl diphosphate <=> Bacteriochlorophyll c + Diphosphate (R09064, EC 2.5.1.-). Catalysed by bacteriochlorophyll c synthase: Cpar_0244.
- Links Bacteriochlorophyllide d and Bacteriochlorophyll d. Bacteriochlorophyllide d + trans,trans-Farnesyl diphosphate <=> Bacteriochlorophyll d + Diphosphate (R09065, EC 2.5.1.-). Catalysed by bacteriochlorophyll c synthase: Cpar_0244.
